Predicted complex ATAD3A-ATP1A1-ATP2A2-ATP2B1 and others
Organism: Homo sapiens
Complex Portal accession: CPX-11998

Components:
1. SCAMP3 (Secretory carrier-associated membrane protein 3, UniProt O14828)
2. TIMM17B (Mitochondrial import inner membrane translocase subunit Tim17-B, UniProt O60830)
3. LTN1 (E3 ubiquitin-protein ligase listerin, UniProt O94822)
4. RPN1 (Dolichyl-diphosphooligosaccharide--protein glycosyltransferase subunit 1, UniProt P04843)
5. ATP1A1 (Sodium/potassium-transporting ATPase subunit alpha-1, UniProt P05023)
6. SLC25A5 (ADP/ATP translocase 2, UniProt P05141)
7. ATP2A2 (Sarcoplasmic/endoplasmic reticulum calcium ATPase 2, UniProt P16615)
8. ATP2B1 (Plasma membrane calcium-transporting ATPase 1, UniProt P20020)
9. LMNB1 (Lamin-B1, UniProt P20700)
10. ATP5F1A (ATP synthase F(1) complex subunit alpha, mitochondrial, UniProt P25705)
11. SSR4 (Translocon-associated protein subunit delta, UniProt P51571)
12. SEC61B (Protein transport protein Sec61 subunit beta, UniProt P60468)
13. SLC25A3 (Solute carrier family 25 member 3, UniProt Q00325)
14. SLC7A5 (Large neutral amino acids transporter small subunit 1, UniProt Q01650)
15. SLC1A5 (Neutral amino acid transporter B(0), UniProt Q15758)
16. SLC35F6 (Solute carrier family 35 member F6, UniProt Q8N357)
17. SLC38A5 (Sodium-coupled neutral amino acid transporter 5, UniProt Q8WUX1)
18. SLC39A7 (Zinc transporter SLC39A7, UniProt Q92504)
19. YIPF5 (Protein YIPF5, UniProt Q969M3)
20. ATP5MK (ATP synthase F(0) complex subunit k, mitochondrial, UniProt Q96IX5)
21. SFXN1 (Sideroflexin-1, UniProt Q9H9B4)
22. ATAD3A (ATPase family AAA domain-containing protein 3A, UniProt Q9NVI7)
23. TECR (Very-long-chain enoyl-CoA reductase, UniProt Q9NZ01)
24. SLC25A13 (Electrogenic aspartate/glutamate antiporter SLC25A13, mitochondrial, UniProt Q9UJS0)

hu.MAP: huMAP3_10473.1
Evidence: machine learning method evidence used in automatic assertion (ECO:0008004)